Organism: Gossypium hirsutum
Source: MapMan bin assignment (PLAZA 5.0)

Genes assigned to this bin (1):
- Gohir.A06G169600

MapMan bin: Nucleotide metabolism > purines > catabolism > S-allantoin synthase (TTL)
Identifier: 6.1.5.6
Parent bin: Nucleotide metabolism > purines > catabolism
